LPS O-antigen biosynthesis in Candidatus Regiella insecticola 5.15

Class: Bacterial outer membrane biogenesis. Proteins placed by automatic annotation (unreviewed entries).

Member: dTDP-4-dehydrorhamnose reductase (EC 1.1.1.133). Genes: Rin_00002470 (G2GWW2)
  dTDP-beta-L-rhamnose + NADP(+) = dTDP-4-dehydro-beta-L-rhamnose + NADPH + H(+) [RHEA:21796]
